One subsystem of AGORA2 Lactobacillus taiwanensis DSM 21401, a genome-scale metabolic model of Lactobacillus taiwanensis DSM 21401, version 2.01: 5 reactions and 2 genes.
Reactions are grouped by the subsystem they have in other AGORA2 strains.

1. 1-deoxy-D-xylulose 5-phosphate synthase, EC 4.1.3.37
   Glyceraldehyde 3-phosphate + proton + Pyruvate -> Carbon dioxide + 1-deoxy-D-xylulose 5-phosphate  (cytoplasm)
   Genes: FD18_RS01860

2. geranylgeranyltranstransferase, EC 2.5.1.81
   2-trans,6-trans,10-trans-geranylgeranyl diphosphate(3-) + Isopentenyl diphosphate -> all-trans-Pentaprenyl diphosphate + Diphosphate  (cytoplasm)
   Genes: FD18_RS01870

3. trans-pentaprenyltranstransferase, EC 2.5.1.90
   Isopentenyl diphosphate + all-trans-Pentaprenyl diphosphate -> all-trans-Hexaprenyl diphosphate + Diphosphate  (cytoplasm)
   Genes: FD18_RS01870

4. trans-hexaprenyltranstransferase, EC 2.5.1.30
   all-trans-Hexaprenyl diphosphate + Isopentenyl diphosphate -> all-trans-Heptaprenyl diphosphate + Diphosphate  (cytoplasm)
   Genes: FD18_RS01870 and unknown gene

5. all-trans-Heptaprenyltransferase, EC 2.5.1.90
   all-trans-Heptaprenyl diphosphate + Isopentenyl diphosphate -> all-trans-Octaprenyl diphosphate + Diphosphate  (cytoplasm)

Genes: FD18_RS01860, FD18_RS01870

Subsystem: Terpenoid backbone biosynthesis